DNA damage response > nucleotide excision repair (NER) > multi-functional TFIIh complex > core module > subunit TFB5
Saccharum spontaneum, MapMan bin assignment (PLAZA 5.0)

Identifier: 14.6.3.2.7
Parent bin: DNA damage response > nucleotide excision repair (NER) > multi-functional TFIIh complex > core module

Genes assigned to this bin (9):
- Sspon.07G0010530-1A
- Sspon.07G0010530-2B
- Sspon.07G0010530-3C
- Sspon.07G0010530-4D
- Sspon.07G0027570-1B
- Sspon.07G0027570-2C
- Sspon.07G0027570-3D
- Sspon.07G0027600-1B
- Sspon.07G0027600-2D
